TCA cycle in Selenobaculum gbiensis ICN-92133

Genome GCF_030273445.1 (Negativicutes); 8 of 16 orthologous groups present.

- LeuB, Isocitrate dehydrogenase (COG0473; EC 1.1.1.42): P3F81_RS08405 (WP_147669748.1, 354 aa)
  D-threo-isocitrate + NADP(+) = 2-oxoglutarate + CO2 + NADPH
- SucD, Succinyl-CoA synthetase, alpha subunit (COG0074; EC 6.2.1.5): P3F81_RS11140 (WP_147669694.1, 299 aa)
  succinate + ATP + CoA = succinyl-CoA + ADP + phosphate
- SucC, Succinyl-CoA synthetase, beta subunit (COG0045; EC 6.2.1.5): P3F81_RS11135 (WP_147669695.1, 386 aa)
  succinate + ATP + CoA = succinyl-CoA + ADP + phosphate
- SdhA, Succinate dehydrogenase, flavoprotein subunit (COG1053; EC 1.3.5.1): P3F81_RS08850 (WP_309320792.1, 570 aa)
  a quinone + succinate = fumarate + a quinol
- SdhB/FrdB, Succinate dehydrogenase, Fe-S protein subunit (COG0479; EC 1.3.5.1): P3F81_RS08845 (WP_147670500.1, 252 aa)
  a quinone + succinate = fumarate + a quinol
- TtdA, Fumarate hydratase class I, N-terminal domain (COG1951; EC 4.2.1.2): P3F81_RS08865 (WP_147670492.1, 280 aa)
  (S)-malate = fumarate + H2O
- FumA, Fumarate hydratase class I, C-terminal domain (COG1838; EC 4.2.1.2): P3F81_RS08860 (WP_147670494.1, 185 aa)
  (S)-malate = fumarate + H2O
- Mdh, Malate dehydrogenase (COG0039; EC 1.1.1.37): P3F81_RS10095 (WP_147670029.1, 319 aa), P3F81_RS10560 (WP_147670112.1, 311 aa)
  (S)-malate + NAD(+) = oxaloacetate + NADH + H(+)
Not found in this genome: GltA (COG0372), AcnA (COG1048), AcnB (COG1049), Icd (COG0538), IcdM (COG2838), SucA (COG0567), FumC (COG0114), AllD (COG2055)
